Organism: Populus trichocarpa
Source: MapMan bin assignment (PLAZA 5.0)

Genes assigned to this bin (4):
LOC18107038 LOC7467198 LOC7468854 LOC7486072

MapMan bin: Chromatin organisation > DNA methylation > RNA-directed DNA methylation (RdDM) pathway > downstream SUVH-DNAJ methylation reader complex > chaperone component DNAJ1/2
Identifier: 12.5.1.16.2
Parent bin: Chromatin organisation > DNA methylation > RNA-directed DNA methylation (RdDM) pathway > downstream SUVH-DNAJ methylation reader complex
